RNA processing > organelle machinery
Helianthus annuus, MapMan bin assignment (PLAZA 5.0)

Identifier: 16.11
Parent bin: RNA processing
Child terms with annotated genes: RNA processing > organelle machinery > ribonuclease activities (20); RNA processing > organelle machinery > plastidial mRNA stabilisation (9); RNA processing > organelle machinery > RNA modification (90); RNA processing > organelle machinery > pre-mRNA splicing (53); RNA processing > organelle machinery > post-transcriptional gene expression regulation (13)

RNA processing > organelle machinery > ribonuclease activities (20):
- HanXRQChr01g0008121
- HanXRQChr02g0047921
- HanXRQChr03g0064991
- HanXRQChr03g0066721
- HanXRQChr03g0066731
- HanXRQChr04g0125471
- HanXRQChr05g0160901
- HanXRQChr07g0196271
- HanXRQChr09g0252291
- HanXRQChr09g0256951
- HanXRQChr10g0296711
- HanXRQChr10g0310911
- HanXRQChr11g0337781
- HanXRQChr12g0364011
- HanXRQChr13g0388191
- HanXRQChr14g0453641
- HanXRQChr15g0466671
- HanXRQChr15g0496011
- HanXRQChr16g0532881
- HanXRQChr17g0548341

RNA processing > organelle machinery > plastidial mRNA stabilisation (9):
HanXRQChr02g0052341 HanXRQChr06g0167571 HanXRQChr07g0195311 HanXRQChr07g0199041 HanXRQChr08g0235231 HanXRQChr13g0395131 HanXRQChr13g0398501 HanXRQChr13g0400121 HanXRQChr14g0451091

RNA processing > organelle machinery > RNA modification (90):
- HanXRQChr13g0414881
- HanXRQChr03g0076821
- HanXRQChr01g0017861
- HanXRQChr13g0397841
- HanXRQChr16g0502461
- HanXRQChr12g0380171
- HanXRQChr14g0428771
- HanXRQChr07g0194361
- HanXRQChr12g0356061
- HanXRQChr14g0462951
- HanXRQChr15g0497121
- HanXRQChr07g0185611
- HanXRQChr16g0517081
- HanXRQChr16g0515201
- HanXRQChr07g0197481
- HanXRQChr11g0344721
- HanXRQChr13g0421851
- HanXRQChr10g0290611
- HanXRQChr08g0233621
- HanXRQChr16g0527001
- HanXRQChr12g0361171
- HanXRQChr12g0366651
- HanXRQChr01g0022121
- HanXRQChr10g0294601
- HanXRQChr06g0185001
- HanXRQChr15g0485681
- HanXRQChr14g0451381
- HanXRQChr10g0304851
- HanXRQChr16g0530121
- HanXRQChr10g0279461
- HanXRQChr13g0420811
- HanXRQChr16g0519091
- HanXRQChr04g0119371
- HanXRQChr06g0172521
- HanXRQChr08g0214571
- HanXRQChr01g0008131
- HanXRQChr02g0041051
- HanXRQChr17g0564871
- HanXRQChr10g0287051
- HanXRQChr17g0540951
- HanXRQChr03g0076201
- HanXRQChr10g0277831
- HanXRQChr10g0294091
- HanXRQChr03g0072331
- HanXRQChr12g0354711
- HanXRQChr08g0217811
- HanXRQChr08g0235051
- HanXRQChr11g0331331
- HanXRQChr15g0469111
- HanXRQChr10g0316671
- HanXRQChr10g0278501
- HanXRQChr03g0066111
- HanXRQChr12g0363551
- HanXRQChr06g0177851
- HanXRQChr13g0407561
- HanXRQChr11g0346101
- HanXRQChr11g0346121
- HanXRQChr08g0214621
- HanXRQChr13g0413991
- HanXRQChr04g0111331
- HanXRQChr17g0538631
- HanXRQChr09g0256771
- HanXRQChr10g0279681
- HanXRQChr12g0356301
- HanXRQChr08g0214581
- HanXRQChr11g0339591
- HanXRQChr01g0019821
- HanXRQChr02g0058751
- HanXRQChr09g0271991
- HanXRQChr15g0494681
- HanXRQChr14g0443881
- HanXRQChr03g0093931
- HanXRQChr04g0126591
- HanXRQChr15g0479331
- HanXRQChr12g0356951
- HanXRQChr04g0114041
- HanXRQChr13g0386771
- HanXRQChr17g0537691
- HanXRQChr17g0566621
- HanXRQChr03g0083411
- HanXRQChr12g0380151
- HanXRQChr01g0011401
- HanXRQChr10g0312911
- HanXRQChr16g0500581
- HanXRQChr10g0289391
- HanXRQChr08g0217801
- HanXRQChr10g0279071
- HanXRQChr09g0270241
- HanXRQChr14g0457961
- HanXRQChr13g0388811

RNA processing > organelle machinery > pre-mRNA splicing (53):
HanXRQChr00c0125g0571751 HanXRQChr00c0368g0574161 HanXRQChr02g0043781 HanXRQChr02g0057071 HanXRQChr03g0080361 HanXRQChr03g0093631 HanXRQChr04g0126201 HanXRQChr05g0140441 HanXRQChr05g0146441 HanXRQChr06g0183071 HanXRQChr07g0188531 HanXRQChr07g0205771 HanXRQChr07g0205781 HanXRQChr07g0205941 HanXRQChr08g0207951 HanXRQChr08g0209031 HanXRQChr08g0227601 HanXRQChr08g0233851 HanXRQChr09g0238911 HanXRQChr09g0245761 HanXRQChr09g0261951 HanXRQChr09g0270071 HanXRQChr09g0275241 HanXRQChr10g0293531 HanXRQChr10g0297191
HanXRQChr10g0303221 HanXRQChr11g0324241 HanXRQChr11g0326581 HanXRQChr11g0348741 HanXRQChr11g0353021 HanXRQChr13g0395821 HanXRQChr13g0401531 HanXRQChr14g0440471 HanXRQChr14g0441861 HanXRQChr14g0444491 HanXRQChr14g0455831 HanXRQChr14g0456821 HanXRQChr15g0466591 HanXRQChr15g0474401 HanXRQChr15g0476051 HanXRQChr15g0482971 HanXRQChr15g0486511 HanXRQChr15g0496031 HanXRQChr16g0513351 HanXRQChr16g0517391 HanXRQChr16g0519521 HanXRQChr16g0522971 HanXRQChr17g0536801 HanXRQChr17g0539501 HanXRQChr17g0548611
HanXRQChr17g0565321 HanXRQCPg0579741 HanXRQMTg0579631

RNA processing > organelle machinery > post-transcriptional gene expression regulation (13):
- HanXRQChr05g0146791
- HanXRQChr01g0029361
- HanXRQChr16g0516391
- HanXRQChr07g0202171
- HanXRQChr12g0367581
- HanXRQChr15g0480141
- HanXRQChr16g0502661
- HanXRQChr10g0309411
- HanXRQChr13g0393421
- HanXRQChr11g0320171
- HanXRQChr14g0454621
- HanXRQChr12g0373011
- HanXRQChr03g0090051
